Clusters of the STRING functional association network
Organism: Pseudomonas koreensis

Mixed, incl. FecR protein, and Secretin and TonB N terminus short domain: ANH96696.1 (Transporter); ANH96697.1 (Hypothetical protein); ANH96698.1 (RNA polymerase subunit sigma); ANH96699.1 (Hypothetical protein); ANH96700.1 (Peptidase); ANH96701.1 (Hypothetical protein); ANH96702.1 (RNA polymerase subunit sigma-24); ANH96703.1 (Sugar ABC transporter substrate-binding protein); ANH96704.1 (TonB-dependent receptor); ANH97568.1 (TonB-dependent receptor); ANH97577.1 (RNA polymerase subunit sigma); ANH97632.1 (TonB-dependent receptor); ANH98147.1 (Peptide ABC transporter substrate-binding protein); ANH98162.1 (TonB-dependent receptor); ANH98532.1 (Iron dicitrate transport regulator FecR); ANH98533.1 (RNA polymerase subunit sigma-24); ANH98534.1 (TonB-dependent outer membrane receptor); ANH99182.1 (RNA polymerase factor sigma-70); ANH99621.1 (RNA polymerase subunit sigma-24); ANH99622.1 (Glycerol-3-phosphate ABC transporter substrate-binding protein); ANH99623.1 (TonB-dependent receptor); ANH99624.1 (Heme oxygenase); ANI01035.1 (RNA polymerase subunit sigma); ANI00392.1 (Amino acid ABC transporter substrate-binding protein); ANI00393.1 (TonB-dependent receptor); ANI00879.1 (RNA polymerase subunit sigma); ANI00880.1 (Iron transporter); ANI00881.1 (TonB-dependent receptor)
Mixed, incl. FecR protein, and Secretin and TonB N terminus short domain: ANH97577.1 (RNA polymerase subunit sigma); ANH97632.1 (TonB-dependent receptor); ANH98147.1 (Peptide ABC transporter substrate-binding protein); ANH98162.1 (TonB-dependent receptor); ANH98532.1 (Iron dicitrate transport regulator FecR); ANH98533.1 (RNA polymerase subunit sigma-24); ANH98534.1 (TonB-dependent outer membrane receptor); ANH99182.1 (RNA polymerase factor sigma-70); ANH99621.1 (RNA polymerase subunit sigma-24); ANH99622.1 (Glycerol-3-phosphate ABC transporter substrate-binding protein); ANH99623.1 (TonB-dependent receptor); ANH99624.1 (Heme oxygenase); ANI01035.1 (RNA polymerase subunit sigma); ANI00392.1 (Amino acid ABC transporter substrate-binding protein); ANI00393.1 (TonB-dependent receptor); ANI00879.1 (RNA polymerase subunit sigma); ANI00880.1 (Iron transporter); ANI00881.1 (TonB-dependent receptor)
Mixed, incl. FecR protein, and Secretin and TonB N terminus short domain: ANH97577.1 (RNA polymerase subunit sigma); ANH98147.1 (Peptide ABC transporter substrate-binding protein); ANH98162.1 (TonB-dependent receptor); ANH98532.1 (Iron dicitrate transport regulator FecR); ANH98533.1 (RNA polymerase subunit sigma-24); ANH98534.1 (TonB-dependent outer membrane receptor); ANH99182.1 (RNA polymerase factor sigma-70); ANI01035.1 (RNA polymerase subunit sigma); ANI00392.1 (Amino acid ABC transporter substrate-binding protein); ANI00393.1 (TonB-dependent receptor); ANI00879.1 (RNA polymerase subunit sigma); ANI00880.1 (Iron transporter); ANI00881.1 (TonB-dependent receptor)
FecR protein, and Secretin and TonB N terminus short domain: ANH98532.1 (Iron dicitrate transport regulator FecR); ANH98533.1 (RNA polymerase subunit sigma-24); ANH98534.1 (TonB-dependent outer membrane receptor); ANI01035.1 (RNA polymerase subunit sigma); ANI00392.1 (Amino acid ABC transporter substrate-binding protein); ANI00393.1 (TonB-dependent receptor)
Mixed, incl. Secretin and TonB N terminus short domain, and Regulation of metal ion transport: ANH96696.1 (Transporter); ANH96697.1 (Hypothetical protein); ANH96698.1 (RNA polymerase subunit sigma); ANH96699.1 (Hypothetical protein); ANH96700.1 (Peptidase); ANH96701.1 (Hypothetical protein); ANH96702.1 (RNA polymerase subunit sigma-24); ANH96703.1 (Sugar ABC transporter substrate-binding protein); ANH96704.1 (TonB-dependent receptor); ANH97568.1 (TonB-dependent receptor)
Mixed, incl. Domain of unknown function (DUF4974), and PepSY-associated TM region: ANH96699.1 (Hypothetical protein); ANH96700.1 (Peptidase); ANH96701.1 (Hypothetical protein); ANH96702.1 (RNA polymerase subunit sigma-24); ANH96703.1 (Sugar ABC transporter substrate-binding protein)
Mixed, incl. Sel1 repeat, and L-ascorbic acid binding: ANH96573.1 (Ligand-gated channel protein); ANH96574.1 (Fe2+-dependent dioxygenase); ANH96575.1 (Hypothetical protein); ANH96576.1 (Hypothetical protein); ANH96577.1 (Hypothetical protein)
Mixed, incl. Trypsin-like peptidase domain, and tRNA (adenine-N1-)-methyltransferase activity: ANH96650.1 (Nickel ABC transporter substrate-binding protein); ANH96651.1 (TonB-dependent receptor); ANH96652.1 (2-alkenal reductase); ANH96653.1 (Nif3-like dinuclear metal center hexameric protein); ANH97987.1 (SAM-dependent methyltransferase)
Mixed, incl. Regulation of DNA-templated transcription, initiation, and Anti-sigma-K factor rskA: ANH95975.1 (PEBP family protein); ANH95976.1 (Hypothetical protein); ANH95977.1 (RNA polymerase subunit sigma); ANH95978.1 (Hypothetical protein); ANH95979.1 (Hypothetical protein); ANH96072.1 (Hypothetical protein); rpoE (RNA polymerase sigma factor RpoE); ANH97095.1 (RNA polymerase subunit sigma); ANH97096.1 (RNA polymerase subunit sigma); ANH97097.1 (Serine peptidase); ANH97151.1 (RNA polymerase subunit sigma-24); ANH97152.1 (Anti-sigma factor); ANH97634.1 (RNA polymerase subunit sigma-70); ANH97635.1 (RNA polymerase subunit sigma); ANH97636.1 (Hypothetical protein); ANH97714.1 (Anti-sigma factor); ANH97715.1 (RNA polymerase subunit sigma-24); ANH97716.1 (Catalase); ANH97717.1 (Derived by automated computational analysis using gene prediction meth); ANH99853.1 (Hypothetical protein); ANI00403.1 (Hypothetical protein); ANI00404.1 (RNA polymerase subunit sigma-70); ANI00405.1 (Anti-sigma factor)
Mixed, incl. Sigma factor, and Anti-sigma-K factor rskA: ANH96072.1 (Hypothetical protein); rpoE (RNA polymerase sigma factor RpoE); ANH97095.1 (RNA polymerase subunit sigma); ANH97096.1 (RNA polymerase subunit sigma); ANH97097.1 (Serine peptidase); ANH97151.1 (RNA polymerase subunit sigma-24); ANH97152.1 (Anti-sigma factor); ANH97634.1 (RNA polymerase subunit sigma-70); ANH97635.1 (RNA polymerase subunit sigma); ANH97636.1 (Hypothetical protein); ANH97714.1 (Anti-sigma factor); ANH97715.1 (RNA polymerase subunit sigma-24); ANH97716.1 (Catalase); ANH97717.1 (Derived by automated computational analysis using gene prediction meth); ANH99853.1 (Hypothetical protein); ANI00403.1 (Hypothetical protein); ANI00404.1 (RNA polymerase subunit sigma-70); ANI00405.1 (Anti-sigma factor)
Mixed, incl. Anti-sigma-K factor rskA, and Sigma-70 region 2: ANH97151.1 (RNA polymerase subunit sigma-24); ANH97152.1 (Anti-sigma factor); ANH97634.1 (RNA polymerase subunit sigma-70); ANH97635.1 (RNA polymerase subunit sigma); ANH97636.1 (Hypothetical protein); ANH97714.1 (Anti-sigma factor); ANH97715.1 (RNA polymerase subunit sigma-24); ANH97716.1 (Catalase); ANH97717.1 (Derived by automated computational analysis using gene prediction meth); ANI00403.1 (Hypothetical protein); ANI00404.1 (RNA polymerase subunit sigma-70); ANI00405.1 (Anti-sigma factor)
Anti-sigma-K factor rskA, and Sigma-70 region 2: ANH97634.1 (RNA polymerase subunit sigma-70); ANH97635.1 (RNA polymerase subunit sigma); ANH97636.1 (Hypothetical protein); ANI00403.1 (Hypothetical protein); ANI00404.1 (RNA polymerase subunit sigma-70); ANI00405.1 (Anti-sigma factor)
Mixed, incl. Mismatched DNA binding, and DHHA1 domain: priA (Primosomal protein N); mutL (DNA mismatch repair protein MutL); ANH96803.1 (single-stranded-DNA-specific exonuclease RecJ); mutS (DNA mismatch repair protein MutS); rnhA (Ribonuclease HI); topA (DNA topoisomerase I); ANI00262.1 (Single-stranded DNA-binding protein)
Regulation of polysaccharide metabolic process, and Glycine zipper 2TM domain: ANH96072.1 (Hypothetical protein); rpoE (RNA polymerase sigma factor RpoE); ANH97095.1 (RNA polymerase subunit sigma); ANH97096.1 (RNA polymerase subunit sigma); ANH97097.1 (Serine peptidase); ANH99853.1 (Hypothetical protein)
Mixed, incl. Regulation of cell growth, and Von Willebrand factor (vWF) type A domain: ANH95975.1 (PEBP family protein); ANH95976.1 (Hypothetical protein); ANH95977.1 (RNA polymerase subunit sigma); ANH95978.1 (Hypothetical protein); ANH95979.1 (Hypothetical protein)
Mixed, incl. Diguanylate cyclase activity, and Transmembrane beta strand: ANH98623.1 (ATPase); ANH98624.1 (Hypothetical protein); ANH98625.1 (Diguanylate cyclase); ANH98626.1 (Thioesterase); ANH98628.1 (TonB-dependent receptor); ANH98629.1 (Hypothetical protein)
Mixed, incl. Response to zinc ion, and Zinc-uptake complex component A periplasmic: ANH95874.1 (Zinc ABC transporter substrate-binding protein); fur (Fur family transcriptional regulator); znuC (Zinc ABC transporter ATP-binding protein); ANH95877.1 (Hypothetical protein); ANH95878.1 (Hypothetical protein); ANH98145.1 (Fe2+ zn2+ uptake regulation protein); ANH98679.1 (Conjugal transfer protein TraR); ANH99163.1 (Peptidase); ANH99164.1 (Thiamine pyrophosphate-binding protein); ANH99165.1 (Hypothetical protein); ANH99166.1 (Hypothetical protein); ANH99167.1 (ABC transporter substrate-binding protein); ANH99168.1 (Manganese ABC transporter ATP-binding protein); ANH99169.1 (Zinc ABC transporter permease); ANH99170.1 (Metal ABC transporter substrate-binding protein); ANI00824.1 (Cobalamin biosynthesis protein CobW); ANI00826.1 (Hypothetical protein); ANI00827.1 (4-hydroxytetrahydrobiopterin dehydratase); folE2 (N-acetylmuramoyl-L-alanine amidase); ANI00828.1 (Manganese ABC transporter ATP-binding protein); ANI00829.1 (Zinc ABC transporter permease); ANI00830.1 (Metal ABC transporter substrate-binding protein); ANI00831.1 (Carbonate dehydratase); ANI00832.1 (Dihydroorotase)
Mixed, incl. Response to zinc ion, and Zinc-uptake complex component A periplasmic: ANH95874.1 (Zinc ABC transporter substrate-binding protein); fur (Fur family transcriptional regulator); znuC (Zinc ABC transporter ATP-binding protein); ANH95877.1 (Hypothetical protein); ANH95878.1 (Hypothetical protein); ANH98145.1 (Fe2+ zn2+ uptake regulation protein); ANH99163.1 (Peptidase); ANH99164.1 (Thiamine pyrophosphate-binding protein); ANH99165.1 (Hypothetical protein); ANH99166.1 (Hypothetical protein); ANH99167.1 (ABC transporter substrate-binding protein); ANH99168.1 (Manganese ABC transporter ATP-binding protein); ANH99169.1 (Zinc ABC transporter permease); ANH99170.1 (Metal ABC transporter substrate-binding protein)
Mixed, incl. Zinc-uptake complex component A periplasmic, and FecCD transport family: ANH99163.1 (Peptidase); ANH99164.1 (Thiamine pyrophosphate-binding protein); ANH99165.1 (Hypothetical protein); ANH99167.1 (ABC transporter substrate-binding protein); ANH99168.1 (Manganese ABC transporter ATP-binding protein); ANH99169.1 (Zinc ABC transporter permease); ANH99170.1 (Metal ABC transporter substrate-binding protein)
Response to zinc ion, and Zinc ion transport: ANH95874.1 (Zinc ABC transporter substrate-binding protein); fur (Fur family transcriptional regulator); znuC (Zinc ABC transporter ATP-binding protein); ANH95877.1 (Hypothetical protein); ANH95878.1 (Hypothetical protein)
Mixed, incl. ABC 3 transport family, and Hexapeptide repeat of succinyl-transferase: folE2 (N-acetylmuramoyl-L-alanine amidase); ANI00828.1 (Manganese ABC transporter ATP-binding protein); ANI00829.1 (Zinc ABC transporter permease); ANI00830.1 (Metal ABC transporter substrate-binding protein); ANI00831.1 (Carbonate dehydratase); ANI00832.1 (Dihydroorotase)
Mixed, incl. Alpha amylase, catalytic domain, and DNA repair: ANH96141.1 (Glycogen phosphorylase); pdeM (DEAD/DEAH box helicase); ANH96969.1 (DNA ligase-associated DEXH box helicase); ANH96975.1 (ATP-dependent DNA ligase); ANH96976.1 (DNA ligase-associated DEXH box helicase); ANH97070.1 (DUF305 domain-containing protein); ANH97071.1 (Hypothetical protein); ANH97154.1 (Acyltransferase superfamily protein); ANH97367.1 (Sorbosone dehydrogenase); ANH97368.1 (Hypothetical protein); A8L59_09135 (NAD-dependent DNA ligase); ANH97561.1 (Glucoamylase); ANH97562.1 (Sugar dehydrogenase); ANH97563.1 (MFS transporter); ANH97860.1 (Putative DNA modification/repair radical SAM protein); ANH97861.1 (Hypothetical protein); ANH97919.1 (Lysine transporter LysE); ANH97920.1 (Heme oxygenase); ANH97921.1 (Histidine kinase); ANI00944.1 (Diguanylate cyclase); glgE (Alpha-1,4-glucan--maltose-1-phosphate maltosyltransferase); ANH98117.1 (Trehalose synthase); glgB (1,4-alpha-glucan branching enzyme); ANH98122.1 (Acetylglucosaminylphosphatidylinositol deacetylase); ANH98123.1 (Glycosyl transferase); ANH98124.1 (Methyltransferase); ANH98125.1 (Acetylglucosaminylphosphatidylinositol deacetylase); ANH98126.1 (acyl-CoA dehydrogenase); glgX (Glycogen debranching enzyme GlgX); ANH98128.1 (Hypothetical protein); ANH98129.1 (Malto-oligosyltrehalose synthase); ANH98130.1 (4-alpha-glucanotransferase); ANH98131.1 (Malto-oligosyltrehalose trehalohydrolase); glgA (Starch synthase); ANH98247.1 (Hypothetical protein); ANH98346.1 (Circadian clock protein KaiC); ANH98347.1 (Hybrid sensor histidine kinase/response regulator); ku (Ku protein); ANH98422.1 (DNA topoisomerase); ANH98485.1 (DUF305 domain-containing protein); ANH98609.1 (Hypothetical protein); ANI00969.1 (DNA methylase); ANH98610.1 (Thiamine pyrophosphate-requiring protein); ANH98611.1 (Hypothetical protein); ANH98613.1 (Glutathione-dependent disulfide-bond oxidoreductase); ligD (ATP-dependent DNA ligase); ANH98768.1 (SAM-dependent methyltransferase); ANH98769.1 (Hypothetical protein); ANH98770.1 (Hypothetical protein); ANI00003.1 (Serine kinase/phosphatase)
Mostly uncharacterized, incl. Alpha amylase, catalytic domain, and DNA ligase (ATP) activity: ANH96141.1 (Glycogen phosphorylase); pdeM (DEAD/DEAH box helicase); ANH96969.1 (DNA ligase-associated DEXH box helicase); ANH96975.1 (ATP-dependent DNA ligase); ANH96976.1 (DNA ligase-associated DEXH box helicase); ANH97070.1 (DUF305 domain-containing protein); ANH97071.1 (Hypothetical protein); ANH97367.1 (Sorbosone dehydrogenase); ANH97368.1 (Hypothetical protein); A8L59_09135 (NAD-dependent DNA ligase); ANH97561.1 (Glucoamylase); ANH97562.1 (Sugar dehydrogenase); ANH97563.1 (MFS transporter); ANH97860.1 (Putative DNA modification/repair radical SAM protein); ANH97861.1 (Hypothetical protein); ANH97919.1 (Lysine transporter LysE); ANH97920.1 (Heme oxygenase); ANH97921.1 (Histidine kinase); ANI00944.1 (Diguanylate cyclase); glgE (Alpha-1,4-glucan--maltose-1-phosphate maltosyltransferase); ANH98117.1 (Trehalose synthase); glgB (1,4-alpha-glucan branching enzyme); ANH98122.1 (Acetylglucosaminylphosphatidylinositol deacetylase); ANH98123.1 (Glycosyl transferase); ANH98124.1 (Methyltransferase); ANH98125.1 (Acetylglucosaminylphosphatidylinositol deacetylase); ANH98126.1 (acyl-CoA dehydrogenase); glgX (Glycogen debranching enzyme GlgX); ANH98128.1 (Hypothetical protein); ANH98129.1 (Malto-oligosyltrehalose synthase); ANH98130.1 (4-alpha-glucanotransferase); ANH98131.1 (Malto-oligosyltrehalose trehalohydrolase); glgA (Starch synthase); ANH98346.1 (Circadian clock protein KaiC); ANH98347.1 (Hybrid sensor histidine kinase/response regulator); ku (Ku protein); ANH98422.1 (DNA topoisomerase); ANH98485.1 (DUF305 domain-containing protein); ligD (ATP-dependent DNA ligase); ANH98768.1 (SAM-dependent methyltransferase); ANH98769.1 (Hypothetical protein); ANH98770.1 (Hypothetical protein); ANI00003.1 (Serine kinase/phosphatase)
Mixed, incl. Alpha amylase, catalytic domain, and GlcNAc-PI de-N-acetylase: ANH96141.1 (Glycogen phosphorylase); A8L59_09135 (NAD-dependent DNA ligase); ANH97561.1 (Glucoamylase); ANH97562.1 (Sugar dehydrogenase); ANH97563.1 (MFS transporter); glgE (Alpha-1,4-glucan--maltose-1-phosphate maltosyltransferase); ANH98117.1 (Trehalose synthase); glgB (1,4-alpha-glucan branching enzyme); ANH98122.1 (Acetylglucosaminylphosphatidylinositol deacetylase); ANH98123.1 (Glycosyl transferase); ANH98124.1 (Methyltransferase); ANH98125.1 (Acetylglucosaminylphosphatidylinositol deacetylase); ANH98126.1 (acyl-CoA dehydrogenase); glgX (Glycogen debranching enzyme GlgX); ANH98128.1 (Hypothetical protein); ANH98129.1 (Malto-oligosyltrehalose synthase); ANH98130.1 (4-alpha-glucanotransferase); ANH98131.1 (Malto-oligosyltrehalose trehalohydrolase); glgA (Starch synthase); ANH98768.1 (SAM-dependent methyltransferase); ANH98769.1 (Hypothetical protein); ANH98770.1 (Hypothetical protein)
Mixed, incl. Alpha amylase, catalytic domain, and GlcNAc-PI de-N-acetylase: ANH96141.1 (Glycogen phosphorylase); glgE (Alpha-1,4-glucan--maltose-1-phosphate maltosyltransferase); ANH98117.1 (Trehalose synthase); glgB (1,4-alpha-glucan branching enzyme); ANH98122.1 (Acetylglucosaminylphosphatidylinositol deacetylase); ANH98123.1 (Glycosyl transferase); ANH98124.1 (Methyltransferase); ANH98125.1 (Acetylglucosaminylphosphatidylinositol deacetylase); ANH98126.1 (acyl-CoA dehydrogenase); glgX (Glycogen debranching enzyme GlgX); ANH98128.1 (Hypothetical protein); ANH98129.1 (Malto-oligosyltrehalose synthase); ANH98130.1 (4-alpha-glucanotransferase); ANH98131.1 (Malto-oligosyltrehalose trehalohydrolase); glgA (Starch synthase)
Alpha amylase, catalytic domain, and Carbohydrate metabolism: glgE (Alpha-1,4-glucan--maltose-1-phosphate maltosyltransferase); ANH98117.1 (Trehalose synthase); glgX (Glycogen debranching enzyme GlgX); ANH98129.1 (Malto-oligosyltrehalose synthase); ANH98130.1 (4-alpha-glucanotransferase); ANH98131.1 (Malto-oligosyltrehalose trehalohydrolase)
GlcNAc-PI de-N-acetylase, and Methyltransferase small domain: ANH98122.1 (Acetylglucosaminylphosphatidylinositol deacetylase); ANH98123.1 (Glycosyl transferase); ANH98124.1 (Methyltransferase); ANH98125.1 (Acetylglucosaminylphosphatidylinositol deacetylase); ANH98126.1 (acyl-CoA dehydrogenase)
Mixed, incl. DNA ligase (ATP) activity, and Domain of unknown function (DUF4142): pdeM (DEAD/DEAH box helicase); ANH96969.1 (DNA ligase-associated DEXH box helicase); ANH96975.1 (ATP-dependent DNA ligase); ANH96976.1 (DNA ligase-associated DEXH box helicase); ANH97070.1 (DUF305 domain-containing protein); ANH97071.1 (Hypothetical protein); ANH97860.1 (Putative DNA modification/repair radical SAM protein); ANH97861.1 (Hypothetical protein); ANH97919.1 (Lysine transporter LysE); ANH97920.1 (Heme oxygenase); ANH97921.1 (Histidine kinase); ANI00944.1 (Diguanylate cyclase); ANH98346.1 (Circadian clock protein KaiC); ANH98347.1 (Hybrid sensor histidine kinase/response regulator); ku (Ku protein); ANH98422.1 (DNA topoisomerase); ANH98485.1 (DUF305 domain-containing protein); ligD (ATP-dependent DNA ligase); ANI00003.1 (Serine kinase/phosphatase)
Mixed, incl. DNA ligase (ATP) activity, and Domain of unknown function (DUF4142): pdeM (DEAD/DEAH box helicase); ANH96969.1 (DNA ligase-associated DEXH box helicase); ANH96975.1 (ATP-dependent DNA ligase); ANH96976.1 (DNA ligase-associated DEXH box helicase); ANH97070.1 (DUF305 domain-containing protein); ANH97071.1 (Hypothetical protein); ANH97860.1 (Putative DNA modification/repair radical SAM protein); ANH97861.1 (Hypothetical protein); ku (Ku protein); ANH98422.1 (DNA topoisomerase); ANH98485.1 (DUF305 domain-containing protein); ligD (ATP-dependent DNA ligase); ANI00003.1 (Serine kinase/phosphatase)
Mixed, incl. DNA ligase (ATP) activity, and Domain of unknown function (DUF4142): ANH97071.1 (Hypothetical protein); ku (Ku protein); ANH98422.1 (DNA topoisomerase); ANH98485.1 (DUF305 domain-containing protein); ligD (ATP-dependent DNA ligase)
Mixed, incl. DEAD/H associated, and DNA ligase (ATP) activity: pdeM (DEAD/DEAH box helicase); ANH96969.1 (DNA ligase-associated DEXH box helicase); ANH96975.1 (ATP-dependent DNA ligase); ANH96976.1 (DNA ligase-associated DEXH box helicase); ANH97860.1 (Putative DNA modification/repair radical SAM protein); ANH97861.1 (Hypothetical protein)
DNA polymerase III complex: ANH95818.1 (DNA polymerase III subunit beta); ANH96759.1 (DNA polymerase III subunit chi); ANH96878.1 (DNA polymerase III subunit alpha); ANH99404.1 (DNA polymerase III subunit delta); ANI00179.1 (DNA polymerase III subunit delta)
Mixed, incl. Vacuole, and Heme oxidation: ANH97919.1 (Lysine transporter LysE); ANH97920.1 (Heme oxygenase); ANH97921.1 (Histidine kinase); ANI00944.1 (Diguanylate cyclase); ANH98346.1 (Circadian clock protein KaiC); ANH98347.1 (Hybrid sensor histidine kinase/response regulator)
Mixed, incl. Protein of unknown function DUF72, and Thiamine pyrophosphate enzyme, C-terminal TPP binding domain: ANH98609.1 (Hypothetical protein); ANI00969.1 (DNA methylase); ANH98610.1 (Thiamine pyrophosphate-requiring protein); ANH98611.1 (Hypothetical protein); ANH98613.1 (Glutathione-dependent disulfide-bond oxidoreductase)
Mostly uncharacterized, incl. Sphingoid catabolic process, and Translation elongation factor activity: ANH95905.1 (Aminopeptidase); ANH95906.1 (Hypothetical protein); ANH95907.1 (Hypothetical protein); ANH95998.1 (Hypothetical protein); ANH95999.1 (Crp/Fnr family transcriptional regulator); ANH96004.1 (AraC family transcriptional regulator); ANH96005.1 (Fatty acid desaturase); ANH96355.1 (TetR family transcriptional regulator); ANH96356.1 (Hypothetical protein); ANH96510.1 (AraC family transcriptional regulator); ANH96511.1 (FAD-linked oxidase); ANH96512.1 (FAD-dependent oxidoreductase); ANH96513.1 (Carbohydrate kinase); ANI00904.1 (Glycine/betaine transmethylase); ANH96515.1 (Outer membrane lipoprotein-sorting protein); ANH96516.1 (Hypothetical protein); ANH96656.1 (Acyltransferase); ANI00907.1 (Hypothetical protein); ANH96658.1 (Peptidylprolyl isomerase); ANH96660.1 (12-oxophytodienoate reductase); ANH97210.1 (Hypothetical protein); ANH97348.1 (Branched-chain amino acid transport system II carrier protein); ANH97349.1 (Hypothetical protein); ANH97350.1 (Hypothetical protein); ANH97470.1 (Hypothetical protein); ANH97471.1 (Hypothetical protein); ANH97472.1 (Bacteriocin); ANH97473.1 (Hypothetical protein); ANH98080.1 (Derived by automated computational analysis using gene prediction meth); ANH98081.1 (FAD-linked oxidoreductase); ANH98082.1 (Alanine racemase); ANH98083.1 (Hypothetical protein); ANH98563.1 (RND transporter); ANH98564.1 (Hypothetical protein); yegS (Lipid kinase YegS); ANH99937.1 (Outer membrane lipoprotein-sorting protein); ANH99938.1 (Adhesin); ANI00094.1 (Hypothetical protein); ANI00095.1 (ATP-dependent protease); ANI00096.1 (Hypothetical protein); ANI00097.1 (Hypothetical protein); ANI00098.1 (Hypothetical protein); ANI00099.1 (Transcription elongation factor GreAB); ANI00537.1 (3-mercaptopyruvate sulfurtransferase); ANI00538.1 (TetR family transcriptional regulator); ANI00539.1 (Coniferyl-aldehyde dehydrogenase); ANI00540.1 (Twin-arginine translocation pathway signal protein); ANI00541.1 (GMC family oxidoreductase); ANI00578.1 (ATPase)
Mostly uncharacterized, incl. Sphingoid catabolic process, and Translation elongation factor activity: ANH95998.1 (Hypothetical protein); ANH95999.1 (Crp/Fnr family transcriptional regulator); ANH96004.1 (AraC family transcriptional regulator); ANH96005.1 (Fatty acid desaturase); ANH96355.1 (TetR family transcriptional regulator); ANH96356.1 (Hypothetical protein); ANH96510.1 (AraC family transcriptional regulator); ANH96511.1 (FAD-linked oxidase); ANH96512.1 (FAD-dependent oxidoreductase); ANH96513.1 (Carbohydrate kinase); ANI00904.1 (Glycine/betaine transmethylase); ANH96515.1 (Outer membrane lipoprotein-sorting protein); ANH96516.1 (Hypothetical protein); ANH96656.1 (Acyltransferase); ANI00907.1 (Hypothetical protein); ANH96658.1 (Peptidylprolyl isomerase); ANH96660.1 (12-oxophytodienoate reductase); ANH97210.1 (Hypothetical protein); ANH97348.1 (Branched-chain amino acid transport system II carrier protein); ANH97349.1 (Hypothetical protein); ANH97350.1 (Hypothetical protein); ANH98080.1 (Derived by automated computational analysis using gene prediction meth); ANH98081.1 (FAD-linked oxidoreductase); ANH98082.1 (Alanine racemase); ANH98083.1 (Hypothetical protein); ANH98563.1 (RND transporter); ANH98564.1 (Hypothetical protein); yegS (Lipid kinase YegS); ANH99937.1 (Outer membrane lipoprotein-sorting protein); ANH99938.1 (Adhesin); ANI00094.1 (Hypothetical protein); ANI00095.1 (ATP-dependent protease); ANI00096.1 (Hypothetical protein); ANI00097.1 (Hypothetical protein); ANI00098.1 (Hypothetical protein); ANI00099.1 (Transcription elongation factor GreAB); ANI00537.1 (3-mercaptopyruvate sulfurtransferase); ANI00538.1 (TetR family transcriptional regulator); ANI00539.1 (Coniferyl-aldehyde dehydrogenase); ANI00540.1 (Twin-arginine translocation pathway signal protein); ANI00541.1 (GMC family oxidoreductase); ANI00578.1 (ATPase)
